One subsystem of Gut microbiome atlas model msp_1024, a genome-scale metabolic model of uncultured Selenomonadales bacterium RUG048 (metagenomic species pangenome msp_1024): 6 reactions.
The model file names no subsystems; reactions are grouped by the subsystem or pathway that their identifiers have in BiGG, VMH, KEGG or MetaCyc, so a group may be only a fragment of its pathway.

1. Pyruvate:carbon-dioxide ligase (ADP-forming), EC 6.4.1.1
   ATP + Pyruvate + H2CO3 <=> ADP + Phosphate + Oxaloacetate + H+  (cytosol)

2. Succinate:CoA ligase (ADP-forming), EC 6.2.1.4, 6.2.1.5
   ATP + CoA + Succinate <=> ADP + Phosphate + Succinyl-CoA  (cytosol)

3. Isocitrate:NAD+ oxidoreductase (decarboxylating), EC 1.1.1.41, 1.1.1.286
   NAD + Isocitrate => NADH + CO2 + 2-Oxoglutarate  (cytosol)

4. 2-oxoglutarate:ferredoxin oxidoreductase (decarboxylating), EC 1.2.7.3
   CoA + 2-Oxoglutarate + 2 Oxidizedferredoxin => CO2 + 2 H+ + Succinyl-CoA + 2 Reducedferredoxin  (cytosol)

5. (S)-Malate hydro-lyase, EC 4.2.1.2
   L-Malate <=> H2O + Fumarate  (cytosol)

6. Succinate:ubiquinone oxidoreductase, EC 1.3.5.1
   Succinate + Q <=> Fumarate + QH2  (cytosol)

Subsystem: Citrate cycle (TCA cycle)